L-glutamate biosynthesis II

Organism: Triticum urartu
Source: WheataCyc enzyme list, placed on PMN pathways by enzyme name (computationally predicted pathway/genome database)

Identifier: GLUTAMATE-SYN2-PWY
Pathway class: L-glutamate Biosynthesis
Evidence in the reference record: computational

Summary (from the reference record of this pathway):
Summary from MetaCyc: Glutamate is biosynthesized in the mitochondrion from the tricarboxylic acid (TCA) cycle intermediate α-ketoglutarate. As shown in this pathway, glutamate dehydrogenase NAD(P)+ produces glutamate by reductive amination of α-ketoglutarate with ammonia. Glutamate is a precursor of proline, ornithine, arginine and glutamine. Other reactions of glutamate biosynthesis are also found. In bacteria, glutamate dehydrogenase and glutamate synthase are both involved in ammonia assimilation. Glutamate synthase (NADPH) (see pathway glutamate biosynthesis I) is widespread in bacteria and is utilized at low concentrations of ammonia. Glutamate dehydrogenase (NADP+) (see pathway glutamate biosynthesis III) does not appear to operate when ammonia is scarce. In fungi and plants, glutamate synthase (NADH) is also involved in ammonia assimilation (see pathway glutamate biosynthesis IV). Plants and cyanobacteria [PMID 10898944] can use a ferredoxin-dependent glutamate synthase (see pathway glutamate biosynthesis V).

Reactions in order:
1. NAD(P)H + 2-oxoglutarate + ammonium + H+ <=> NAD(P)+ + H2O + L-glutamate (EC 1.4.1.3; GLUTAMATE-DEHYDROGENASE-NADP+-RXN)
   enzyme: glutamate dehydrogenase, encoded by TuG1812G0700002503.01, TuG1812G0700004343.01, TuG1812S0000766600.01, TuG1812G0300004557.01, TuG1812G0300002201.01, TuG1812G0500000489.01, TuG1812G0100001384.01, TuG1812G0500002473.01

Genes (8): TuG1812G0700002503.01, TuG1812G0700004343.01, TuG1812S0000766600.01, TuG1812G0300004557.01, TuG1812G0300002201.01, TuG1812G0500000489.01, TuG1812G0100001384.01, TuG1812G0500002473.01
